Clusters of the STRING functional association network
Organism: Arabidopsis thaliana

Exocyst, and Purine nucleobase transmembrane transport: T8O5.30, F12M16.11, SEC5B, F4HXM8_ARATH, EXO84A, EXO70H5, T2H3.11, SEC15B, EXO70F1, EXO70A2, EXO70A3, PUP16, EXO70H2, T14P8.18, T14P8.17, RABA6B, PUP8, Q1G3Q5_ARATH, EXO70-G1, MQC3.17, PUP22, PUP13, SEC5A, F23N11.15, EXO70H1, BOR1, SEC8, SEC6, ATEXO70G2, ATEXO70D1, ROH1, EXO70C2, EXO70B1, CAR11, MMN10.12, EXO70H7, EXO70E2, ATEXO70C1, EXO70E1, EXO70D3, F24B9.17, EXO84B, F7K15_100, SEC15A, EXO70A1, CRK25, PME57, F11F8_11, F11F8_10, F22D16.19, SEC3A, SEC3B, PUP20, EXO84C, ATEXO70D2, MLP329, SEC10a, SEC10b
Exocyst, and Purine nucleobase transmembrane transport: T8O5.30, F12M16.11, SEC5B, F4HXM8_ARATH, EXO84A, EXO70H5, SEC15B, EXO70F1, EXO70A2, EXO70A3, PUP16, EXO70H2, T14P8.18, T14P8.17, RABA6B, PUP8, Q1G3Q5_ARATH, EXO70-G1, MQC3.17, PUP22, PUP13, SEC5A, EXO70H1, BOR1, SEC8, SEC6, ATEXO70G2, ATEXO70D1, ROH1, EXO70C2, EXO70B1, CAR11, MMN10.12, EXO70H7, EXO70E2, ATEXO70C1, EXO70E1, EXO70D3, F24B9.17, EXO84B, SEC15A, EXO70A1, CRK25, F11F8_11, F11F8_10, SEC3A, SEC3B, PUP20, EXO84C, ATEXO70D2, MLP329, SEC10a, SEC10b
Exocyst, and Purine nucleobase transmembrane transport: T8O5.30, F12M16.11, SEC5B, F4HXM8_ARATH, EXO84A, EXO70H5, SEC15B, EXO70F1, EXO70A2, EXO70A3, PUP16, T14P8.18, T14P8.17, RABA6B, PUP8, Q1G3Q5_ARATH, EXO70-G1, MQC3.17, PUP22, PUP13, SEC5A, EXO70H1, SEC8, SEC6, ATEXO70G2, ATEXO70D1, ROH1, EXO70C2, EXO70B1, MMN10.12, EXO70H7, EXO70E2, ATEXO70C1, EXO70E1, EXO70D3, F24B9.17, EXO84B, SEC15A, EXO70A1, F11F8_11, F11F8_10, SEC3A, SEC3B, PUP20, EXO84C, ATEXO70D2, SEC10a, SEC10b
Exocyst, and VxPx cargo-targeting to cilium: SEC5B, F4HXM8_ARATH, EXO84A, EXO70H5, SEC15B, EXO70F1, EXO70A2, EXO70A3, T14P8.18, T14P8.17, PUP8, EXO70-G1, MQC3.17, PUP22, PUP13, SEC5A, EXO70H1, SEC8, SEC6, ATEXO70G2, ATEXO70D1, ROH1, EXO70C2, EXO70B1, MMN10.12, EXO70H7, EXO70E2, ATEXO70C1, EXO70E1, EXO70D3, F24B9.17, EXO84B, SEC15A, EXO70A1, F11F8_11, F11F8_10, SEC3A, SEC3B, EXO84C, ATEXO70D2, SEC10a, SEC10b
Exocyst: SEC5B, F4HXM8_ARATH, EXO84A, EXO70H5, SEC15B, EXO70F1, EXO70A2, EXO70A3, T14P8.18, T14P8.17, EXO70-G1, SEC5A, EXO70H1, SEC8, SEC6, ATEXO70G2, ATEXO70D1, ROH1, EXO70C2, EXO70B1, EXO70H7, EXO70E2, ATEXO70C1, EXO70E1, EXO70D3, F24B9.17, EXO84B, SEC15A, EXO70A1, F11F8_11, F11F8_10, SEC3A, SEC3B, EXO84C, ATEXO70D2, SEC10a, SEC10b
Exocyst: SEC5B, EXO84A, EXO70H5, SEC15B, EXO70F1, EXO70A2, EXO70A3, EXO70-G1, SEC5A, EXO70H1, SEC8, SEC6, ATEXO70G2, ATEXO70D1, EXO70B1, EXO70H7, EXO70E2, ATEXO70C1, EXO70E1, F24B9.17, EXO84B, SEC15A, EXO70A1, F11F8_11, F11F8_10, SEC3A, SEC3B, EXO84C, ATEXO70D2, SEC10a, SEC10b
Exocyst: SEC5B, EXO84A, EXO70H5, SEC15B, EXO70A2, EXO70A3, EXO70-G1, SEC5A, EXO70H1, SEC8, SEC6, ATEXO70G2, EXO70B1, EXO70E2, ATEXO70C1, EXO70E1, EXO84B, SEC15A, EXO70A1, F11F8_11, F11F8_10, SEC3A, SEC3B, EXO84C, SEC10a, SEC10b
Exocyst: SEC5B, EXO84A, EXO70H5, SEC15B, SEC5A, EXO70H1, SEC8, SEC6, EXO70B1, EXO70E2, ATEXO70C1, EXO70E1, EXO84B, SEC15A, EXO70A1, F11F8_11, SEC3A, SEC3B, EXO84C, SEC10a, SEC10b
Exocyst: SEC5B, EXO84A, EXO70H5, SEC15B, SEC5A, EXO70H1, SEC8, SEC6, EXO70E2, EXO84B, SEC15A, EXO70A1, SEC3A, SEC3B, EXO84C, SEC10a
Extracellular vesicle, and Exocyst complex component Exo84: SEC15B, SEC5A, SEC8, SEC6, EXO70E2, EXO84B, SEC15A, EXO70A1, SEC3A, EXO84C, SEC10a
Extracellular vesicle: SEC5A, SEC8, SEC6, EXO84B, SEC3A
Mixed, incl. Active borate transmembrane transporter activity, and Protein C2-DOMAIN ABA-RELATED: EXO70H2, BOR1, CAR11, CRK25, MLP329
Mixed, incl. Splicing factor Yju2, and VxPx cargo-targeting to cilium: T2H3.11, F23N11.15, F7K15_100, PME57, F22D16.19
Mixed, incl. Carbonyl reductase [NADPH] 1-like, and Icosanoid biosynthetic process: AT3G59710, MAC9.11, T6K12.17, MJC20.26, K3K7.21, HR3, RLP34
Mixed, incl. Cornichon, and Rer1 family: JGL, F5O11.11, F28J15.3, RER1, EMB3135, RER1C
tRNA methylation, and tRNA pseudouridine synthase: F4IY04_ARATH, F4JFA0_ARATH, DNMT2, F4I18.29, T15N1.90, F7J8.210, F6A4_50, NSUN5, Q8H128_ARATH, F14M13.20, MVA3.1, T7B11.12, Q8VYC4_ARATH, TRM82, F12G12.3, TRM10, Q9LU28_ARATH, T23E18.5
Mixed, incl. PRA1 family protein, and Yip1 domain: F7H19.120, A8MSE3_ARATH, F9D24.130, HRF1, F21A20.200, ACD11, MSF3.22, APA1, RABA1A, RABA5C, RABB1C, F19P19.6, PRA1D, PRA1C, Q8GRX8_ARATH, T12H1.25, PRA1A2, ECH, PRA1H, POT13, PRA1A3, F17F8.24, PRA1F2, PRA1B3, MYH19.60, T2K12.1, RABD2B, PRA1E, PRA1F1, T21H19.140, BPA1, PRA1F3, F16F4.11, RABA3, F3C22_160, PRA1B1, PRA1B6, PRA1A1, PRA1B5, F3D13.5, F2N1.13, T16N11.13, F2H17.9, YIP4b, PRA1G1
Mixed, incl. PRA1 family protein, and Saposin-like type B, region 1: F7H19.120, F9D24.130, ACD11, APA1, F19P19.6, PRA1D, PRA1C, PRA1A2, PRA1H, POT13, PRA1A3, PRA1F2, RABD2B, PRA1E, PRA1F1, T21H19.140, BPA1, PRA1F3, RABA3, PRA1B1, PRA1B6, PRA1A1, PRA1B5, F3D13.5, F2N1.13, PRA1G1
PRA1 family protein, and Saposin-like type B, region 1: ACD11, APA1, PRA1C, PRA1A2, PRA1H, PRA1A3, PRA1F2, RABD2B, PRA1E, BPA1, PRA1F3, RABA3, PRA1B6, PRA1A1, PRA1B5, PRA1G1
PRA1 family protein: PRA1C, PRA1A2, PRA1H, PRA1A3, RABD2B, PRA1E, RABA3, PRA1B6, PRA1A1, PRA1B5, PRA1G1
PRA1 family protein: PRA1C, PRA1A2, PRA1H, PRA1A1, PRA1B5, PRA1G1
Mixed, incl. Saposin-like type B, region 1, and Ceramide transport: ACD11, APA1, PRA1F2, BPA1, PRA1F3
Mixed, incl. tRNA methyltransferase complex, and tRNA (cytosine) methyltransferase activity: F4JFA0_ARATH, DNMT2, F4I18.29, T15N1.90, F7J8.210, F6A4_50, NSUN5, F14M13.20, MVA3.1, T7B11.12, Q8VYC4_ARATH, TRM82, TRM10
Mixed, incl. PRA1 family protein, and Munc13 homology 1: F7H19.120, F9D24.130, F19P19.6, PRA1D, POT13, PRA1F1, T21H19.140, PRA1B1, F3D13.5, F2N1.13
Mixed, incl. Probable zinc-ribbon domain, and PRA1 family protein: F9D24.130, PRA1F1, T21H19.140, F3D13.5, F2N1.13
tRNA methyltransferase complex: F4I18.29, T15N1.90, F6A4_50, MVA3.1, TRM82
Mixed, incl. Yip1 domain, and Yif1 family: A8MSE3_ARATH, HRF1, F21A20.200, MSF3.22, RABA1A, RABA5C, RABB1C, Q8GRX8_ARATH, T12H1.25, ECH, F17F8.24, PRA1B3, MYH19.60, T2K12.1, F16F4.11, F3C22_160, F2H17.9, YIP4b
Yip1 domain, and Yif1 family: A8MSE3_ARATH, HRF1, F21A20.200, Q8GRX8_ARATH, T12H1.25, ECH, F17F8.24, F16F4.11, F3C22_160, F2H17.9, YIP4b
Yif1 family, and Yip1 domain: A8MSE3_ARATH, HRF1, F17F8.24, F3C22_160, F2H17.9
Yip1 domain, and Protein secretion: F21A20.200, T12H1.25, ECH, F16F4.11, YIP4b
Mixed, incl. Elongation factor 4, and Polysaccharide transport: MSF3.22, RABA1A, RABA5C, RABB1C, PRA1B3, MYH19.60, T2K12.1
Clathrin coat, and AP-3 adaptor complex: F4D11.170, T22I11.12, F8K7.4, AP3M, F4I7P0_ARATH, ATEM1.14, TPLATE, CLC2, AP1M2, AP2M, AAP19-2, F7J7.180, BETAC-AD, F6F22.18, CHC2, CHC1, T20K18.120, EPSIN2, ABCI18, GAMMA-ADR, AP17, Q84WV7_ARATH, K9P8.4, AGD11, F27M3.7, AAP19-1, DRP1C, ALPHAC-AD, ALPHA-ADR, F10M6.80, EPSIN1, F18B3.140, GCL2, AP5M, EPSIN3, MTV1, DELTA-ADR, F12P21.7, MUA2.4, CAS, F22O13.15, BETAA-AD, F2D10.25, F21D18.25, Q9LW61_ARATH, AP3BA, AP1M1, AP4M, F5H14.27, F12A12.60, BETAB-AD, T2K10.12, AP180
Clathrin coat, and AP-3 adaptor complex: T22I11.12, F8K7.4, AP3M, F4I7P0_ARATH, ATEM1.14, TPLATE, CLC2, AP1M2, AP2M, AAP19-2, BETAC-AD, F6F22.18, CHC2, CHC1, EPSIN2, ABCI18, GAMMA-ADR, AP17, Q84WV7_ARATH, K9P8.4, F27M3.7, AAP19-1, DRP1C, ALPHAC-AD, ALPHA-ADR, EPSIN1, F18B3.140, GCL2, AP5M, EPSIN3, MTV1, DELTA-ADR, MUA2.4, CAS, F22O13.15, BETAA-AD, F2D10.25, Q9LW61_ARATH, AP3BA, AP1M1, AP4M, F5H14.27, F12A12.60, BETAB-AD, T2K10.12, AP180
Clathrin coat, and AP-3 adaptor complex: F8K7.4, AP3M, F4I7P0_ARATH, AP1M2, AP2M, AAP19-2, BETAC-AD, F6F22.18, CHC2, CHC1, EPSIN2, ABCI18, GAMMA-ADR, AP17, Q84WV7_ARATH, F27M3.7, AAP19-1, ALPHAC-AD, ALPHA-ADR, EPSIN1, F18B3.140, AP5M, EPSIN3, DELTA-ADR, MUA2.4, CAS, F22O13.15, BETAA-AD, F2D10.25, Q9LW61_ARATH, AP3BA, AP1M1, AP4M, BETAB-AD, T2K10.12, AP180
LDL clearance, and NECAP, PHear domain: F8K7.4, AP2M, CHC2, CHC1, EPSIN2, ABCI18, AP17, Q84WV7_ARATH, ALPHAC-AD, ALPHA-ADR, EPSIN1, MUA2.4, CAS, F2D10.25, BETAB-AD
LDL clearance, and Clathrin adaptor, beta-adaptin, appendage, Ig-like subdomain: F8K7.4, AP2M, AP17, ALPHA-ADR, MUA2.4, BETAB-AD
Clathrin-H-link, and Eps15 homology domain: CHC2, CHC1, EPSIN2, EPSIN1, F2D10.25
Lysosome Vesicle Biogenesis: F4I7P0_ARATH, AP1M2, AAP19-2, BETAC-AD, F6F22.18, GAMMA-ADR, F27M3.7, AAP19-1, AP5M, BETAA-AD, AP1M1, AP4M, T2K10.12
AP-4 adaptor complex, and AP-1 adaptor complex: AP1M2, AAP19-2, BETAC-AD, F6F22.18, F27M3.7, AP4M, T2K10.12
Clathrin light chain, and Lanthionine synthetase C-like: ATEM1.14, TPLATE, CLC2, DRP1C, GCL2, F5H14.27
